1,4-dihydroxy-2-naphthoate biosynthesis in Alicyclobacillus acidocaldarius subsp. acidocaldarius DSM 446

Class: Quinol/quinone metabolism. Proteins placed by automatic annotation (unreviewed entries).

Sub-pathway: 1,4-dihydroxy-2-naphthoate from chorismate
Step 2 of 7: 2-succinyl-5-enolpyruvyl-6-hydroxy-3-cyclohexene-1-carboxylic-acid synthase (EC 2.2.1.9). Genes: menD (Aaci_1918, C8WXW8)
  isochorismate + 2-oxoglutarate + H(+) = 5-enolpyruvoyl-6-hydroxy-2-succinyl-cyclohex-3-ene-1-carboxylate + CO2 [RHEA:25593]
Step 3 of 7: 2-succinyl-6-hydroxy-2,4-cyclohexadiene-1-carboxylate synthase (EC 4.2.99.20). Genes: menH (Aaci_1917, C8WXW7)
  5-enolpyruvoyl-6-hydroxy-2-succinyl-cyclohex-3-ene-1-carboxylate = (1R,6R)-6-hydroxy-2-succinyl-cyclohexa-2,4-diene-1-carboxylate + pyruvate [RHEA:25597]
Step 5 of 7: o-succinylbenzoate--CoA ligase (EC 6.2.1.26). Genes: menE (Aaci_1920, C8WXX0)
  2-succinylbenzoate + ATP + CoA = 2-succinylbenzoyl-CoA + AMP + diphosphate [RHEA:17009]
Step 6 of 7: 1,4-dihydroxy-2-naphthoyl-CoA synthase (EC 4.1.3.36). Genes: menB (Aaci_1210, C8WVW8), menB (Aaci_1921, C8WXX1)
  2-succinylbenzoyl-CoA + H(+) = 1,4-dihydroxy-2-naphthoyl-CoA + H2O [RHEA:26562]

Not placed at a step:
Other members. Genes: Aaci_0404 (C8WS29)
